Pyridoxal 5'-phosphate salvage in Maribacter hydrothermalis

Class: Cofactor metabolism. Proteins placed by automatic annotation (unreviewed entries).

Sub-pathway: pyridoxal 5'-phosphate from pyridoxine 5'-phosphate
Step 1 of 1: pyridoxal 5'-phosphate synthase (EC 1.4.3.5). Genes: pdxH (A9200_16760, A0A1B7ZBR2)
  pyridoxine 5'-phosphate + O2 = pyridoxal 5'-phosphate + H2O2 [RHEA:15149]
  pyridoxamine 5'-phosphate + O2 + H2O = pyridoxal 5'-phosphate + H2O2 + NH4(+) [RHEA:15817]
